Organism: Nonomuraea pusilla. Proteins placed by automatic annotation (unreviewed entries).

Sub-pathway: 2-hydroxy-3-oxobutyl phosphate from D-ribulose 5-phosphate
Step 1 of 1: 3,4-dihydroxy-2-butanone-4-phosphate synthase (EC 4.1.99.12); GTP cyclohydrolase II (EC 3.5.4.25). Genes: ribBA (SAMN05660976_02097, A0A1H7NLG1)
  D-ribulose 5-phosphate = (2S)-2-hydroxy-3-oxobutyl phosphate + formate + H(+) [RHEA:18457]
  GTP + 4 H2O = 2,5-diamino-6-hydroxy-4-(5-phosphoribosylamino)-pyrimidine + formate + 2 phosphate + 3 H(+) [RHEA:23704]

Sub-pathway: 5-amino-6-(D-ribitylamino)uracil from GTP
Step 2 of 4: diaminohydroxyphosphoribosylaminopyrimidine deaminase (EC 3.5.4.26); 5-amino-6-(5-phosphoribosylamino)uracil reductase (EC 1.1.1.193). Genes: SAMN05660976_02094 (A0A1H7NL09)
  2,5-diamino-6-hydroxy-4-(5-phosphoribosylamino)-pyrimidine + H2O + H(+) = 5-amino-6-(5-phospho-D-ribosylamino)uracil + NH4(+) [RHEA:21868]
  5-amino-6-(5-phospho-D-ribitylamino)uracil + NADP(+) = 5-amino-6-(5-phospho-D-ribosylamino)uracil + NADPH + H(+) [RHEA:17845]

Sub-pathway: riboflavin from 2-hydroxy-3-oxobutyl phosphate and 5-amino-6-(D-ribitylamino)uracil
Step 1 of 2: 6,7-dimethyl-8-ribityllumazine synthase (EC 2.5.1.78). Genes: ribH (SAMN05660976_02098, A0A1H7NLW2)
  (2S)-2-hydroxy-3-oxobutyl phosphate + 5-amino-6-(D-ribitylamino)uracil = 6,7-dimethyl-8-(1-D-ribityl)lumazine + phosphate + 2 H2O + H(+) [RHEA:26152]

Pathway: riboflavin biosynthesis (cofactor biosynthesis) in Nonomuraea pusilla.
